Organism: Homo sapiens
Evidence: text mining, prediction, high-throughput screens or automatic expansion of pathway diagrams; not curated as such by hand

Text-mined or predicted regulation:
1. E2F4 (Transcription factor E2F4) regulates transcription of [this gene product] [HTRIdb, PAZAR, DoRothEA confidence D; PMID 17531812]
2. HNF1A (Hepatocyte nuclear factor 1-alpha) induces transcription of [this gene product] [ExTRI; PMID 21266512]
3. NKX2-1 (Homeobox protein Nkx-2.1) induces transcription of [this gene product] [ExTRI; PMID 17412341]
4. NR2F1 (COUP transcription factor 1) induces transcription of [this gene product] [ExTRI; PMID 21266512]
5. PAX9 (Paired box protein Pax-9) induces transcription of [this gene product] [ExTRI; PMID 17412341]
6. Transcription factors without a cited paper, each regulates transcription of [this gene product]: CTCF, ESR1, FOXA1, SPI1, STAT1, TFAP2C, VDR [PAZAR, DoRothEA confidence D]; ZBTB33 [ENCODE-proximal]

Target: CIP2A
Identifier: Q8TCG1
Protein name: Protein CIP2A